One subsystem of EMBL GEMs Mastigocoleus testarum BC008, a genome-scale metabolic model of Mastigocoleus testarum BC008: 13 reactions and 13 genes.
The model file names no subsystems; reactions are grouped by the subsystem or pathway that their identifiers have in BiGG, VMH, KEGG or MetaCyc, so a group may be only a fragment of its pathway.

reaction | equation | compartment | EC | gene rule | PMID
Alkaline phosphatase  Dihydroneopterin | 2-Amino-4-hydroxy-6-(erythro-1,2,3-trihydroxypropyl)dihydropteridine triphosphate + 3 H2O → Dihydroneopterin + 2 H+ + 3 Phosphate | cytosol | 3.1.3.1 | WP_027842923.1 | -
Glycolaldehyde dehydrogenase | Glycolaldehyde + H2O + NAD+ → Glycolate + 2 H+ + NADH | cytosol | 1.2.1.21 | WP_027842131.1 or WP_027843093.1 or WP_027845417.1 | -
2-amino-4-hydroxy-6-hydroxymethyldihydropteridine diphosphokinase | ATP + 2 Amino 4 hydroxy 6 hydroxymethyl 7 8 dihydropteridine → AMP + H+ + 2 Amino 4 hydroxy 6 hydroxymethyl 7 8 dihydropteridine diphosphate | cytosol | - | WP_082650527.1 | -
Dihydropteroate synthase | 4-Aminobenzoate + 2 Amino 4 hydroxy 6 hydroxymethyl 7 8 dihydropteridine diphosphate → Dihydropteroate + Diphosphate | cytosol | 2.5.1.15 | WP_082650527.1 | -
Aminomethyltransferase | 5-Formyltetrahydrofolate + H+ → H2O + 5,10-Methenyltetrahydrofolate | cytosol | 2.1.2.10 | WP_036262341.1 or WP_036265926.1 | -
Methenyltetrahydrofolate cyclohydrolase | H2O + 5,10-Methenyltetrahydrofolate ⇌ 10-Formyltetrahydrofolate + H+ | cytosol | 3.5.4.9 | WP_027846000.1 | -
Formyltetrahydrofolate deformylase | 10-Formyltetrahydrofolate + H2O → Formate + H+ + 5,6,7,8-Tetrahydrofolate | cytosol | 3.5.1.10 | WP_027843107.1 | -
Glycine Cleavage System | Glycine + NAD+ + 5,6,7,8-Tetrahydrofolate → CO2 + 5,10-Methylenetetrahydrofolate + NADH + Ammonium | cytosol | 2.1.2.10 | WP_027844037.1 and WP_027846740.1 and WP_027847015.1 and WP_036265926.1 | -
Methylenetetrahydrofolate dehydrogenase (NADP) | 5,10-Methylenetetrahydrofolate + NADP+ ⇌ 5,10-Methenyltetrahydrofolate + NADPH | cytosol | 1.5.1.5 | WP_027846000.1 | -
Tetrahydrofolate aminomethyltransferase | H2O + 5,10-Methenyltetrahydrofolate → 5-Formyltetrahydrofolate + H+ | cytosol | 2.1.2.10 | - | -
5 formethyltetrahydrofolate cyclo ligase | 5-Formyltetrahydrofolate + ATP → ADP + 5,10-Methenyltetrahydrofolate + Phosphate | cytosol | 6.3.3.2 | WP_036262341.1 | -
5-Formyltetrahydrofolate | 5-Formyltetrahydrofolate + L-Glutamate + H+ → 5,6,7,8-Tetrahydrofolate + N-Formyl-L-glutamate | cytosol | 2.1.2.5 | - | -
5 10 methylenetetrahydrofolatereductase  NADPH | 2 H+ + 5,10-Methylenetetrahydrofolate + NADPH → 5-Methyltetrahydrofolate + NADP+ | cytosol | 1.5.1.20 | WP_027843918.1 | -

Genes: WP_027842923.1, WP_082650527.1, WP_036262341.1, WP_036265926.1, WP_027843107.1, WP_027842131.1, WP_027843093.1, WP_027845417.1, WP_027844037.1, WP_027846740.1, WP_027847015.1, WP_027846000.1, WP_027843918.1

Subsystem: Folate Metabolism